One subsystem of Gut microbiome atlas model msp_0239, a genome-scale metabolic model of Sutterellaceae bacterium 4NBBH2 (metagenomic species pangenome msp_0239): 14 reactions.
The model file names no subsystems; reactions are grouped by the subsystem or pathway that their identifiers have in BiGG, VMH, KEGG or MetaCyc, so a group may be only a fragment of its pathway.

1. GTP 7,8-8,9-dihydrolase, EC 3.5.4.16
   H2O + GTP => Formamidopyrimidine nucleoside triphosphate  (cytosol)

2. Formamidopyrimidine nucleoside triphosphate 7,8-8,9-dihydrolase, EC 3.5.4.16
   H2O + Formamidopyrimidine nucleoside triphosphate <=> Formate + H+ + 2,5-Diaminopyrimidine nucleoside triphosphate  (cytosol)

3. GTP 7,8-8,9-dihydrolase, EC 3.5.4.16, 6.-.-.-
   2,5-Diaminopyrimidine nucleoside triphosphate <=> 2,5-Diamino-6-(5'-triphosphoryl-3',4'-trihydroxy-2'-oxopentyl)- amino-4-oxopyrimidine  (cytosol)

4. 2-Amino-4-hydroxy-6-(erythro-1,2,3-trihydroxypropyl), EC 3.5.4.16
   2,5-Diamino-6-(5'-triphosphoryl-3',4'-trihydroxy-2'-oxopentyl)- amino-4-oxopyrimidine => H2O + 7,8-Dihydroneopterin 3'-triphosphate  (cytosol)

5. 2-Amino-4-hydroxy-6-(erythro-1,2,3-trihydroxypropyl), EC 4.2.3.12
   7,8-Dihydroneopterin 3'-triphosphate <=> H+ + Triphosphate + 6-Pyruvoyltetrahydropterin  (cytosol)

6. 2-Amino-4-hydroxy-6-(erythro-1,2,3-trihydroxypropyl), EC 3.1.3.1
   3 H2O + 7,8-Dihydroneopterin 3'-triphosphate => 3 Phosphate + 3 H+ + Dihydroneopterin  (cytosol)

7. 2-Amino-4-hydroxy-6-(D-erythro-1,2,3-trihydroxypropyl)-7,8-, EC 4.1.2.25
   Dihydroneopterin <=> Glycolaldehyde + 6-hydroxymethyl dihydropterin  (cytosol)

8. 2-Amino-4-hydroxy-6-hydroxymethyl-7,8-dihydropteridine:4-, EC 2.5.1.15
   ABEE + 6-hydroxymethyl dihydropterin => H2O + Dihydropteroate  (cytosol)

9. 7,8-dihydropteroate:L-glutamate ligase (ADP-forming), EC 6.3.2.12, 6.3.2.17
   ATP + L-Glutamate + Dihydropteroate => ADP + Phosphate + H+ + Dihydrofolate  (cytosol)

10. ATP:2-amino-4-hydroxy-6-hydroxymethyl-7,8-dihydropteridine, EC 2.7.6.3
   ATP + 6-hydroxymethyl dihydropterin => AMP + 2-Amino-4-hydroxy-6-hydroxymethyl-7-8-dihydropteridinediphosphate  (cytosol)

11. 2-Amino-4-hydroxy-6-hydroxymethyl-7,8-dihydropteridine-, EC 2.5.1.15
   ABEE + 2-Amino-4-hydroxy-6-hydroxymethyl-7-8-dihydropteridinediphosphate => PPi + Dihydropteroate  (cytosol)

12. Tetrahydrofolate:L-glutamate gamma-ligase (ADP-forming), EC 6.3.2.17
   ATP + L-Glutamate + Tetrahydrofolate => ADP + Phosphate + H+ + THF-L-glutamate  (cytosol)

13. NADH:6,7-dihydropteridine oxidoreductase, EC 1.5.1.34
   NADH + H+ + Dihydrobiopterin => NAD + Tetrahydrobiopterin  (cytosol)

14. NADPH:6,7-dihydropteridine oxidoreductase, EC 1.5.1.34
   NADPH + H+ + Dihydrobiopterin => NADP + Tetrahydrobiopterin  (cytosol)

Subsystem: Folate biosynthesis